A KEGG organism pathway
Organism: Phaseolus vulgaris (common bean) (Eukaryotes > Plants > Eudicots > Pea family)
Genes are placed on KEGG's reference pathway by orthology. The organism may not use every step.

Reaction sequence 1
Step 1: Acetyl-[acyl-carrier protein] + Malonyl-[acyl-carrier protein] => Acetoacetyl-[acp]. Acetyl-[acyl-carrier protein] + Malonyl-[acyl-carrier protein] <=> Acetoacetyl-[acp] + CO2 + Acyl-carrier protein (R04355, EC 2.3.1.179). Catalysed by 3-oxoacyl-[acyl-carrier-protein] synthase II: FAB1 (137807149), KASI (137811728), 137812748, 137828959.
Step 2: Acetoacetyl-[acp] <=> (3R)-3-Hydroxybutanoyl-[acyl-carrier protein]. (3R)-3-Hydroxybutanoyl-[acyl-carrier protein] + NADP+ <=> Acetoacetyl-[acp] + NADPH + H+ (R04533, EC 1.1.1.100). Catalysed by 3-oxoacyl-[acyl-carrier protein] reductase: 137813847, 137815227.
Step 3: (3R)-3-Hydroxybutanoyl-[acyl-carrier protein] <=> But-2-enoyl-[acyl-carrier protein]. (3R)-3-Hydroxybutanoyl-[acyl-carrier protein] <=> But-2-enoyl-[acyl-carrier protein] + H2O (R04428, EC 4.2.1.59). Catalysed by 3-hydroxyacyl-[acyl-carrier-protein] dehydratase: 137811843, 137832807.
Step 4: But-2-enoyl-[acyl-carrier protein] <=> Butyryl-[acp]. Butyryl-[acp] + NAD+ <=> But-2-enoyl-[acyl-carrier protein] + NADH + H+ (R04429, EC 1.3.1.9). Catalysed by enoyl-[acyl-carrier protein] reductase I: 137818190, 137826002. Alternatively: Butyryl-[acp] + NADP+ <=> But-2-enoyl-[acyl-carrier protein] + NADPH + H+ (R04430, EC 1.3.1.10, 1.3.1.-). Catalysed by enoyl-[acyl-carrier protein] reductase I: 137818190, 137826002; mitochondrial enoyl-[acyl-carrier protein] reductase / trans-2-enoyl-CoA reductase: 137817321.
Step 5: Butyryl-[acp] + Malonyl-[acyl-carrier protein] => 3-Oxohexanoyl-[acp]. Butyryl-[acp] + Malonyl-[acyl-carrier protein] <=> 3-Oxohexanoyl-[acp] + CO2 + Acyl-carrier protein (R04952, EC 2.3.1.179). Catalysed by 3-oxoacyl-[acyl-carrier-protein] synthase II: FAB1, KASI, 137812748, 137828959.
Step 6: 3-Oxohexanoyl-[acp] <=> (3R)-3-Hydroxyhexanoyl-[acyl-carrier protein]. (3R)-3-Hydroxyhexanoyl-[acyl-carrier protein] + NADP+ <=> 3-Oxohexanoyl-[acp] + NADPH + H+ (R04953, EC 1.1.1.100). Catalysed by 3-oxoacyl-[acyl-carrier protein] reductase: 137813847, 137815227.
Step 7: (3R)-3-Hydroxyhexanoyl-[acyl-carrier protein] <=> trans-Hex-2-enoyl-[acp]. (3R)-3-Hydroxyhexanoyl-[acyl-carrier protein] <=> trans-Hex-2-enoyl-[acp] + H2O (R04954, EC 4.2.1.59). Catalysed by 3-hydroxyacyl-[acyl-carrier-protein] dehydratase: 137811843, 137832807.
Step 8: trans-Hex-2-enoyl-[acp] <=> Hexanoyl-[acp]. Hexanoyl-[acp] + NAD+ <=> trans-Hex-2-enoyl-[acp] + NADH + H+ (R04955, EC 1.3.1.9). Catalysed by enoyl-[acyl-carrier protein] reductase I: 137818190, 137826002. Alternatively: Hexanoyl-[acp] + NADP+ <=> trans-Hex-2-enoyl-[acp] + NADPH + H+ (R04956, EC 1.3.1.10, 1.3.1.-). Catalysed by enoyl-[acyl-carrier protein] reductase I: 137818190, 137826002; mitochondrial enoyl-[acyl-carrier protein] reductase / trans-2-enoyl-CoA reductase: 137817321.
Step 9: Hexanoyl-[acp] + Malonyl-[acyl-carrier protein] => 3-Oxooctanoyl-[acp]. Hexanoyl-[acp] + Malonyl-[acyl-carrier protein] <=> 3-Oxooctanoyl-[acp] + CO2 + Acyl-carrier protein (R04957, EC 2.3.1.179). Catalysed by 3-oxoacyl-[acyl-carrier-protein] synthase II: FAB1, KASI, 137812748, 137828959.
Step 10: 3-Oxooctanoyl-[acp] <=> (3R)-3-Hydroxyoctanoyl-[acyl-carrier protein]. (3R)-3-Hydroxyoctanoyl-[acyl-carrier protein] + NADP+ <=> 3-Oxooctanoyl-[acp] + NADPH + H+ (R04536, EC 1.1.1.100). Catalysed by 3-oxoacyl-[acyl-carrier protein] reductase: 137813847, 137815227.
Step 11: (3R)-3-Hydroxyoctanoyl-[acyl-carrier protein] <=> trans-Oct-2-enoyl-[acp]. (3R)-3-Hydroxyoctanoyl-[acyl-carrier protein] <=> trans-Oct-2-enoyl-[acp] + H2O (R04537, EC 4.2.1.59). Catalysed by 3-hydroxyacyl-[acyl-carrier-protein] dehydratase: 137811843, 137832807.
Step 12: trans-Oct-2-enoyl-[acp] <=> Octanoyl-[acp]. Octanoyl-[acp] + NAD+ <=> trans-Oct-2-enoyl-[acp] + NADH + H+ (R04958, EC 1.3.1.9). Catalysed by enoyl-[acyl-carrier protein] reductase I: 137818190, 137826002. Alternatively: Octanoyl-[acp] + NADP+ <=> trans-Oct-2-enoyl-[acp] + NADPH + H+ (R04959, EC 1.3.1.10, 1.3.1.-). Catalysed by enoyl-[acyl-carrier protein] reductase I: 137818190, 137826002; mitochondrial enoyl-[acyl-carrier protein] reductase / trans-2-enoyl-CoA reductase: 137817321.
Step 13: Octanoyl-[acp] + Malonyl-[acyl-carrier protein] => 3-Oxodecanoyl-[acp]. Octanoyl-[acp] + Malonyl-[acyl-carrier protein] <=> 3-Oxodecanoyl-[acp] + CO2 + Acyl-carrier protein (R04960, EC 2.3.1.179). Catalysed by 3-oxoacyl-[acyl-carrier-protein] synthase II: FAB1, KASI, 137812748, 137828959.
Step 14: 3-Oxodecanoyl-[acp] <=> (3R)-3-Hydroxydecanoyl-[acyl-carrier protein]. (3R)-3-Hydroxydecanoyl-[acyl-carrier protein] + NADP+ <=> 3-Oxodecanoyl-[acp] + NADPH (R04534, EC 1.1.1.100). Catalysed by 3-oxoacyl-[acyl-carrier protein] reductase: 137813847, 137815227.
Step 15: (3R)-3-Hydroxydecanoyl-[acyl-carrier protein] <=> trans-Dec-2-enoyl-[acp]. (3R)-3-Hydroxydecanoyl-[acyl-carrier protein] <=> trans-Dec-2-enoyl-[acp] + H2O (R04535, EC 4.2.1.59). Catalysed by 3-hydroxyacyl-[acyl-carrier-protein] dehydratase: 137811843, 137832807.
Step 16: trans-Dec-2-enoyl-[acp] <=> Decanoyl-[acp]. Decanoyl-[acp] + NAD+ <=> trans-Dec-2-enoyl-[acp] + NADH + H+ (R04961, EC 1.3.1.9). Catalysed by enoyl-[acyl-carrier protein] reductase I: 137818190, 137826002. Alternatively: Decanoyl-[acp] + NADP+ <=> trans-Dec-2-enoyl-[acp] + NADPH + H+ (R04962, EC 1.3.1.10, 1.3.1.-). Catalysed by enoyl-[acyl-carrier protein] reductase I: 137818190, 137826002; mitochondrial enoyl-[acyl-carrier protein] reductase / trans-2-enoyl-CoA reductase: 137817321.
Step 17: Decanoyl-[acp] + Malonyl-[acyl-carrier protein] => 3-Oxododecanoyl-[acp]. Decanoyl-[acp] + Malonyl-[acyl-carrier protein] <=> 3-Oxododecanoyl-[acp] + CO2 + Acyl-carrier protein (R04963, EC 2.3.1.179). Catalysed by 3-oxoacyl-[acyl-carrier-protein] synthase II: FAB1, KASI, 137812748, 137828959.
Step 18: 3-Oxododecanoyl-[acp] <=> (3R)-3-Hydroxydodecanoyl-[acyl-carrier protein]. (3R)-3-Hydroxydodecanoyl-[acyl-carrier protein] + NADP+ <=> 3-Oxododecanoyl-[acp] + NADPH + H+ (R04964, EC 1.1.1.100). Catalysed by 3-oxoacyl-[acyl-carrier protein] reductase: 137813847, 137815227.
Step 19: (3R)-3-Hydroxydodecanoyl-[acyl-carrier protein] <=> trans-Dodec-2-enoyl-[acp]. (3R)-3-Hydroxydodecanoyl-[acyl-carrier protein] <=> trans-Dodec-2-enoyl-[acp] + H2O (R04965, EC 4.2.1.59). Catalysed by 3-hydroxyacyl-[acyl-carrier-protein] dehydratase: 137811843, 137832807.
Step 20: trans-Dodec-2-enoyl-[acp] <=> Dodecanoyl-[acyl-carrier protein]. Dodecanoyl-[acyl-carrier protein] + NAD+ <=> trans-Dodec-2-enoyl-[acp] + NADH + H+ (R04724, EC 1.3.1.9). Catalysed by enoyl-[acyl-carrier protein] reductase I: 137818190, 137826002. Alternatively: Dodecanoyl-[acyl-carrier protein] + NADP+ <=> trans-Dodec-2-enoyl-[acp] + NADPH + H+ (R04725, EC 1.3.1.10, 1.3.1.-). Catalysed by enoyl-[acyl-carrier protein] reductase I: 137818190, 137826002; mitochondrial enoyl-[acyl-carrier protein] reductase / trans-2-enoyl-CoA reductase: 137817321.
Step 21: Dodecanoyl-[acyl-carrier protein] + Malonyl-[acyl-carrier protein] => 3-Oxotetradecanoyl-[acp]. Dodecanoyl-[acyl-carrier protein] + Malonyl-[acyl-carrier protein] <=> 3-Oxotetradecanoyl-[acp] + CO2 + Acyl-carrier protein (R04726, EC 2.3.1.179). Catalysed by 3-oxoacyl-[acyl-carrier-protein] synthase II: FAB1, KASI, 137812748, 137828959.
Step 22: 3-Oxotetradecanoyl-[acp] <=> (3R)-3-Hydroxytetradecanoyl-[acyl-carrier protein]. (3R)-3-Hydroxytetradecanoyl-[acyl-carrier protein] + NADP+ <=> 3-Oxotetradecanoyl-[acp] + NADPH + H+ (R04566, EC 1.1.1.100). Catalysed by 3-oxoacyl-[acyl-carrier protein] reductase: 137813847, 137815227.
Step 23: (3R)-3-Hydroxytetradecanoyl-[acyl-carrier protein] <=> trans-Tetradec-2-enoyl-[acp]. (3R)-3-Hydroxytetradecanoyl-[acyl-carrier protein] <=> trans-Tetradec-2-enoyl-[acp] + H2O (R04568, EC 4.2.1.59). Catalysed by 3-hydroxyacyl-[acyl-carrier-protein] dehydratase: 137811843, 137832807.
Step 24: trans-Tetradec-2-enoyl-[acp] <=> Tetradecanoyl-[acp]. Tetradecanoyl-[acp] + NAD+ <=> trans-Tetradec-2-enoyl-[acp] + NADH + H+ (R04966, EC 1.3.1.9). Catalysed by enoyl-[acyl-carrier protein] reductase I: 137818190, 137826002. Alternatively: Tetradecanoyl-[acp] + NADP+ <=> trans-Tetradec-2-enoyl-[acp] + NADPH + H+ (R04967, EC 1.3.1.10, 1.3.1.-). Catalysed by enoyl-[acyl-carrier protein] reductase I: 137818190, 137826002; mitochondrial enoyl-[acyl-carrier protein] reductase / trans-2-enoyl-CoA reductase: 137817321.
Step 25: Tetradecanoyl-[acp] + Malonyl-[acyl-carrier protein] => 3-Oxohexadecanoyl-[acp]. Tetradecanoyl-[acp] + Malonyl-[acyl-carrier protein] <=> 3-Oxohexadecanoyl-[acp] + CO2 + Acyl-carrier protein (R04968, EC 2.3.1.179). Catalysed by 3-oxoacyl-[acyl-carrier-protein] synthase II: FAB1, KASI, 137812748, 137828959.
Step 26: 3-Oxohexadecanoyl-[acp] <=> (3R)-3-Hydroxypalmitoyl-[acyl-carrier protein]. (3R)-3-Hydroxypalmitoyl-[acyl-carrier protein] + NADP+ <=> 3-Oxohexadecanoyl-[acp] + NADPH + H+ (R04543, EC 1.1.1.100). Catalysed by 3-oxoacyl-[acyl-carrier protein] reductase: 137813847, 137815227.
Step 27: (3R)-3-Hydroxypalmitoyl-[acyl-carrier protein] <=> trans-Hexadec-2-enoyl-[acp]. (3R)-3-Hydroxypalmitoyl-[acyl-carrier protein] <=> trans-Hexadec-2-enoyl-[acp] + H2O (R04544, EC 4.2.1.59). Catalysed by 3-hydroxyacyl-[acyl-carrier-protein] dehydratase: 137811843, 137832807.
Step 28: trans-Hexadec-2-enoyl-[acp] <=> Hexadecanoyl-[acp]. Hexadecanoyl-[acp] + NAD+ <=> trans-Hexadec-2-enoyl-[acp] + NADH + H+ (R04969, EC 1.3.1.9). Catalysed by enoyl-[acyl-carrier protein] reductase I: 137818190, 137826002. Alternatively: Hexadecanoyl-[acp] + NADP+ <=> trans-Hexadec-2-enoyl-[acp] + NADPH + H+ (R04970, EC 1.3.1.10, 1.3.1.-). Catalysed by enoyl-[acyl-carrier protein] reductase I: 137818190, 137826002; mitochondrial enoyl-[acyl-carrier protein] reductase / trans-2-enoyl-CoA reductase: 137817321.

Reaction sequence 2 (genes listed for only part of it)
Step 1: Acetyl-CoA <=> Malonyl-CoA. ATP + Acetyl-CoA + HCO3- <=> ADP + Orthophosphate + Malonyl-CoA (R00742, EC 6.4.1.2). Catalysed by acetyl-CoA carboxylase, biotin carboxylase subunit: CAC2 (137812774); acetyl-CoA carboxylase carboxyl transferase subunit alpha: CAC3 (137827127); acetyl-CoA carboxylase carboxyl transferase subunit beta: 137812538, accD (4961759); acetyl-CoA carboxylase biotin carboxyl carrier protein: 137823614, 137836956, 137836957; acetyl-CoA carboxylase / biotin carboxylase 1: 137820848.
Step 2: Malonyl-CoA => Malonyl-[acyl-carrier protein]. Malonyl-CoA + Acyl-carrier protein <=> CoA + Malonyl-[acyl-carrier protein] (R01626, EC 2.3.1.39). Catalysed by [acyl-carrier-protein] S-malonyltransferase: EMB3147 (137831523).
Step 3: From the substrate of step 1: Acetyl-CoA => Acetyl-[acyl-carrier protein]. Reaction R01624. No gene is listed for this step.
Step 4: Acetyl-[acyl-carrier protein] + Malonyl-[acyl-carrier protein] => Acetoacetyl-[acp]. Reaction R04355 (FAB1, KASI, 137812748, 137828959), as in step 1 of reaction sequence 1.
  Alternative to steps 3-4: Acetyl-CoA + Malonyl-[acyl-carrier protein] => Acetoacetyl-[acp]. Acetyl-CoA + Malonyl-[acyl-carrier protein] <=> Acetoacetyl-[acp] + CoA + CO2 (R10707, EC 2.3.1.180). Catalysed by 3-oxoacyl-[acyl-carrier-protein] synthase III: 137824282.

Further reactions
  Hexadecanoic acid => Palmitoyl-CoA. ATP + Hexadecanoic acid + CoA <=> AMP + Palmitoyl-CoA + Diphosphate (R01280, EC 6.2.1.3). Catalysed by long-chain-fatty-acid---CoA ligase: 137806103, 137806460, 137811486, 137812721, 137815302, 137822643, LACS9 (137823680), LACS6 (137828918), 137830188, 137830953, 137830955, 137837605.
  Acyl-[acyl-carrier protein] + Malonyl-[acyl-carrier protein] => 3-Oxoacyl-[acyl-carrier protein]. Acyl-[acyl-carrier protein] + Malonyl-[acyl-carrier protein] <=> 3-Oxoacyl-[acyl-carrier protein] + CO2 + Acyl-carrier protein (R02768, EC 2.3.1.179). Catalysed by 3-oxoacyl-[acyl-carrier-protein] synthase II: FAB1, KASI, 137812748, 137828959.
  3-Oxoacyl-[acyl-carrier protein] <=> (3R)-3-Hydroxyacyl-[acyl-carrier protein]. (3R)-3-Hydroxyacyl-[acyl-carrier protein] + NADP+ <=> 3-Oxoacyl-[acyl-carrier protein] + NADPH + H+ (R02767, EC 1.1.1.100). Catalysed by 3-oxoacyl-[acyl-carrier protein] reductase: 137813847, 137815227.
  (3R)-3-Hydroxyacyl-[acyl-carrier protein] <=> trans-2,3-Dehydroacyl-[acyl-carrier protein]. (3R)-3-Hydroxyacyl-[acyl-carrier protein] <=> trans-2,3-Dehydroacyl-[acyl-carrier protein] + H2O (R10208, EC 4.2.1.59). Catalysed by 3-hydroxyacyl-[acyl-carrier-protein] dehydratase: 137811843, 137832807.
  trans-2,3-Dehydroacyl-[acyl-carrier protein] <=> Acyl-[acyl-carrier protein]. Acyl-[acyl-carrier protein] + NAD+ <=> trans-2,3-Dehydroacyl-[acyl-carrier protein] + NADH + H+ (R01403, EC 1.3.1.9). Catalysed by enoyl-[acyl-carrier protein] reductase I: 137818190, 137826002.
  trans-2,3-Dehydroacyl-[acyl-carrier protein] <=> Acyl-[acyl-carrier protein]. Acyl-[acyl-carrier protein] + NADP+ <=> trans-2,3-Dehydroacyl-[acyl-carrier protein] + NADPH + H+ (R01404, EC 1.3.1.10, 1.3.1.-). Catalysed by enoyl-[acyl-carrier protein] reductase I: 137818190, 137826002; mitochondrial enoyl-[acyl-carrier protein] reductase / trans-2-enoyl-CoA reductase: 137817321.
  Hexadecanoyl-[acp] + Malonyl-[acyl-carrier protein] => 3-Oxostearoyl-[acp]. Hexadecanoyl-[acp] + Malonyl-[acyl-carrier protein] <=> 3-Oxostearoyl-[acp] + Acyl-carrier protein + CO2 (R07762, EC 2.3.1.179). Catalysed by 3-oxoacyl-[acyl-carrier-protein] synthase II: FAB1, KASI, 137812748, 137828959.
  3-Oxostearoyl-[acp] <=> (3R)-3-Hydroxyoctadecanoyl-[acyl-carrier protein]. 3-Oxostearoyl-[acp] + NADPH + H+ <=> (3R)-3-Hydroxyoctadecanoyl-[acyl-carrier protein] + NADP+ (R07763, EC 1.1.1.100). Catalysed by 3-oxoacyl-[acyl-carrier protein] reductase: 137813847, 137815227.
  (3R)-3-Hydroxyoctadecanoyl-[acyl-carrier protein] <=> (2E)-Octadecenoyl-[acp]. (3R)-3-Hydroxyoctadecanoyl-[acyl-carrier protein] <=> (2E)-Octadecenoyl-[acp] + H2O (R07764, EC 2.3.1.-, 4.2.1.-). Catalysed by 3-hydroxyacyl-[acyl-carrier-protein] dehydratase: 137811843, 137832807.
  (2E)-Octadecenoyl-[acp] <=> Octadecanoyl-[acyl-carrier protein]. (2E)-Octadecenoyl-[acp] + NADH + H+ <=> Octadecanoyl-[acyl-carrier protein] + NAD+ (R07765, EC 1.3.1.9). Catalysed by enoyl-[acyl-carrier protein] reductase I: 137818190, 137826002.
  Octadecanoyl-[acyl-carrier protein] => Oleoyl-[acyl-carrier protein]. Octadecanoyl-[acyl-carrier protein] + 2 Reduced ferredoxin + Oxygen + 2 H+ <=> Oleoyl-[acyl-carrier protein] + 2 Oxidized ferredoxin + 2 H2O (R03370, EC 1.14.19.2). Catalysed by acyl-[acyl-carrier protein] desaturase: 137808796, 137813442, FTM1 (137813449).
  Oleoyl-[acyl-carrier protein] => (9Z)-Octadecenoic acid. Oleoyl-[acyl-carrier protein] + H2O <=> Acyl-carrier protein + (9Z)-Octadecenoic acid (R02814, EC 3.1.2.14). Catalysed by fatty acyl-ACP thioesterase A: 137824328.
  Octadecanoyl-[acyl-carrier protein] => Octadecanoic acid. Octadecanoyl-[acyl-carrier protein] + H2O <=> Acyl-carrier protein + Octadecanoic acid (R08163, EC 3.1.2.14). Catalysed by fatty acyl-ACP thioesterase A: 137824328.
  Octanoyl-[acp] => Octanoic acid. Octanoyl-[acp] + H2O <=> Acyl-carrier protein + Octanoic acid (R08157, EC 3.1.2.21). Catalysed by fatty acyl-ACP thioesterase B: FATB (137807639), 137820719, 137821563, 137823038.
  Decanoyl-[acp] => Decanoic acid. Decanoyl-[acp] + H2O <=> Acyl-carrier protein + Decanoic acid (R08158, EC 3.1.2.21). Catalysed by fatty acyl-ACP thioesterase B: FATB, 137820719, 137821563, 137823038.
  Dodecanoyl-[acyl-carrier protein] => Dodecanoic acid. Dodecanoyl-[acyl-carrier protein] + H2O <=> Acyl-carrier protein + Dodecanoic acid (R04014, EC 3.1.2.14, 3.1.2.21). Catalysed by fatty acyl-ACP thioesterase B: FATB, 137820719, 137821563, 137823038.
  Tetradecanoyl-[acp] => Tetradecanoic acid. Tetradecanoyl-[acp] + H2O <=> Acyl-carrier protein + Tetradecanoic acid (R08159, EC 3.1.2.14). Catalysed by fatty acyl-ACP thioesterase B: FATB, 137820719, 137821563, 137823038.
  Hexadecanoyl-[acp] => Hexadecanoic acid. Hexadecanoyl-[acp] + H2O <=> Acyl-carrier protein + Hexadecanoic acid (R01706, EC 3.1.2.14). Catalysed by fatty acyl-ACP thioesterase B: FATB, 137820719, 137821563, 137823038.
  Hexadecanoyl-[acp] => Hexadecenoyl-[acyl-carrier protein]. Hexadecanoyl-[acp] + 2 Reduced ferredoxin + Oxygen + 2 H+ <=> Hexadecenoyl-[acyl-carrier protein] + 2 Oxidized ferredoxin + 2 H2O (R08161, EC 1.14.19.2). Catalysed by acyl-[acyl-carrier protein] desaturase: 137808796, 137813442, FTM1.
  Hexadecenoyl-[acyl-carrier protein] => (9Z)-Hexadecenoic acid. Hexadecenoyl-[acyl-carrier protein] + H2O <=> Acyl-carrier protein + (9Z)-Hexadecenoic acid (R08162, EC 3.1.2.14). Catalysed by fatty acyl-ACP thioesterase A: 137824328.
  Long-chain fatty acid => Long-chain acyl-CoA. ATP + Long-chain fatty acid + CoA <=> AMP + Diphosphate + Long-chain acyl-CoA (R00390, EC 6.2.1.3). Catalysed by long-chain-fatty-acid---CoA ligase: 137806103, 137806460, 137811486, 137812721, 137815302, 137822643, LACS9, LACS6, 137830188, 137830953, 137830955, 137837605.
  Malonate => Malonyl-CoA. ATP + Malonate + CoA <=> AMP + Diphosphate + Malonyl-CoA (R12300, EC 6.2.1.76, 6.2.1.-). Catalysed by malonyl-CoA/methylmalonyl-CoA synthetase: AAE13 (137812423).
  Long-chain acyl-[acyl-carrier protein] => Long-chain fatty acid. Long-chain acyl-[acyl-carrier protein] + H2O <=> Acyl-carrier protein + Long-chain fatty acid (R12329, EC 3.1.2.14, 3.1.2.21). Catalysed by fatty acyl-ACP thioesterase B: FATB, 137820719, 137821563, 137823038; fatty acyl-ACP thioesterase A: 137824328.

Other genes on the map
  MTACP2 (137823828): acyl carrier protein 2, mitochondrial [K03955]
  MTACP-1 (137827225): acyl carrier protein 1, mitochondrial [K03955]
  MTACP3 (137832140): acyl carrier protein 3, mitochondrial isoform X1 [K03955]

Compounds on the reference map, across all species
Acetyl-CoA; Malonyl-CoA; Palmitoyl-CoA; Acyl-[acyl-carrier protein]; Acyl-carrier protein; Hexadecanoic acid; Malonate; Long-chain fatty acid; 3-Oxoacyl-[acyl-carrier protein]; trans-2,3-Dehydroacyl-[acyl-carrier protein]; (9Z)-Octadecenoic acid; Oleoyl-[acyl-carrier protein]; Malonyl-[acyl-carrier protein]; (3R)-3-Hydroxyacyl-[acyl-carrier protein]; Octadecanoic acid; Decanoic acid; Dodecanoic acid; Long-chain acyl-CoA; Acetyl-[acyl-carrier protein]; Octadecanoyl-[acyl-carrier protein]; cis-Dec-3-enoyl-[acp]; But-2-enoyl-[acyl-carrier protein]; (3R)-3-Hydroxybutanoyl-[acyl-carrier protein]; (3R)-3-Hydroxydecanoyl-[acyl-carrier protein]; (3R)-3-Hydroxyoctanoyl-[acyl-carrier protein]; (3R)-3-Hydroxypalmitoyl-[acyl-carrier protein]; (3R)-3-Hydroxytetradecanoyl-[acyl-carrier protein]; Dodecanoyl-[acyl-carrier protein]; Acetoacetyl-[acp]; Butyryl-[acp]; 3-Oxohexanoyl-[acp]; (3R)-3-Hydroxyhexanoyl-[acyl-carrier protein]; trans-Hex-2-enoyl-[acp]; Hexanoyl-[acp]; 3-Oxooctanoyl-[acp]; trans-Oct-2-enoyl-[acp]; Octanoyl-[acp]; 3-Oxodecanoyl-[acp]; trans-Dec-2-enoyl-[acp]; Decanoyl-[acp]; 3-Oxododecanoyl-[acp]; (3R)-3-Hydroxydodecanoyl-[acyl-carrier protein]; trans-Dodec-2-enoyl-[acp]; 3-Oxotetradecanoyl-[acp]; trans-Tetradec-2-enoyl-[acp]; Tetradecanoyl-[acp]; 3-Oxohexadecanoyl-[acp]; trans-Hexadec-2-enoyl-[acp]; Hexadecanoyl-[acp]; Octanoic acid; Tetradecanoic acid; (9Z)-Hexadecenoic acid; 3-Oxostearoyl-[acp]; (3R)-3-Hydroxyoctadecanoyl-[acyl-carrier protein]; (2E)-Octadecenoyl-[acp]; Hexadecenoyl-[acyl-carrier protein]; Long-chain acyl-[acyl-carrier protein]; n-7 Unsaturated acyl-[acyl-carrier protein]

This pathway is Fatty acid biosynthesis - Phaseolus vulgaris (common bean).
KEGG pathway pvu00061
Class: Metabolism > Lipid metabolism

Modules complete in this genome
  beta-Oxidation, acyl-CoA synthesis (M00086)
  Fatty acid biosynthesis, initiation (M00082)
  Fatty acid biosynthesis, elongation (M00083)

Related pathways
  Citrate cycle (TCA cycle); Fatty acid elongation; Fatty acid degradation; beta-Alanine metabolism; Glycerolipid metabolism; Glycerophospholipid metabolism; Pyruvate metabolism; Lipoic acid metabolism
